Type IV secretion system in Simiduia agarivorans SA1 DSM 21679

Genome GCF_000305785.2 (Gammaproteobacteria); 1 of 18 orthologous groups present.

- TraF, Type IV secretion/DNA transfer system protease TraF (COG4959): M5M_RS00295 (WP_276324567.1, 119 aa)
Not found in this genome: VirB1 (COG6031), VirB2 (COG3838), VirB3 (COG3702), VirB4 (COG3451), VirB5 (COG6032), VirB6 (COG3704), VirB7 (COG6033), VirB8 (COG3736), VirB9 (COG3504), VirB10 (COG2948), VirB11 (COG0630), VirD2 (COG3843), VirD4 (COG3505), VirJ (COG3946), TrbD (COG5268), TrbF (COG3701), TrbL (COG3846)
